L-phenylalanine degradation in Psilopogon haemacephalus

Class: Amino-acid degradation. Proteins placed by automatic annotation (unreviewed entries).

Sub-pathway: acetoacetate and fumarate from L-phenylalanine
Step 2 of 6: tyrosine transaminase (EC 2.6.1.5); aromatic-amino-acid transaminase (EC 2.6.1.57). Genes: Tat (PSIHAE_R06411, A0A7K9C7V5)
  L-tyrosine + 2-oxoglutarate = 3-(4-hydroxyphenyl)pyruvate + L-glutamate [RHEA:15093]
Step 5 of 6: maleylacetoacetate isomerase (EC 5.2.1.2); glutathione transferase (EC 2.5.1.18). Genes: Gstz1 (PSIHAE_R14105, A0A7K9BRZ6)
  4-maleylacetoacetate = 4-fumarylacetoacetate [RHEA:14817]
  RX + glutathione = an S-substituted glutathione + a halide anion + H(+) [RHEA:16437]
Step 6 of 6: fumarylacetoacetase (EC 3.7.1.2). Genes: Fah (PSIHAE_R06667, A0A7K9CBF7)
  4-fumarylacetoacetate + H2O = acetoacetate + fumarate + H(+) [RHEA:10244]
